Prostate cancer (SBML model, repository biomodels-net/path2models)

Organism: Homo sapiens
Annotated as: KEGG hsa05215

Model of “Prostate cancer” in “Homo sapiens (human)”
Prostate cancer constitutes a major health problem in Western countries. It is the most frequently diagnosed cancer among men and the second leading cause of male cancer deaths. The identification of key molecular alterations in prostate-cancer cells implicates carcinogen defenses (GSTP1), growth-factor-signaling pathways (NKX3.1, PTEN, and p27), and androgens (AR) as critical determinants of the phenotype of prostate-cancer cells. Glutathione S-transferases (GSTP1) are detoxifying enzymes. Cells of prostatic intraepithelial neoplasia, devoid of GSTP1, undergo genomic damage mediated by carcinogens. NKX3.1, PTEN, and p27 regulate the growth and survival of prostate cells in the normal prostate. Inadequate levels of PTEN and NKX3.1 lead to a reduction in p27 levels and to increased proliferation and decreased apoptosis. Androgen receptor (AR) is a transcription factor that is normally activated by its androgen ligand. During androgen withdrawal therapy, the AR signal transduction pathway also could be activated by amplification of the AR gene, by AR gene mutations, or by altered activity of AR coactivators. Through these mechanisms, tumor cells lead to the emergence of androgen-independent prostate cancer.
Original Entry
KGML comment: “Creation date: Nov 17, 2009 16:27:14 +0900 (JST)”
KGML version was: 0.71

Compartments: Prostate cancer (size 1)

Species
- p53 signaling pathway: symbol qual_p53_signaling_pathway; KEGG hsa04115. Original Kegg Entry p53 signaling pathway - Homo sapiens (human)
- Cytokine-cytokine receptor interaction: symbol qual_Cytokinecytokine_receptor_interaction; KEGG hsa04060. Original Kegg Entry Cytokine-cytokine receptor interaction - Homo sapiens (human)
- Androgen and estrogen metabolism: symbol qual_Androgen_and_estrogen_metabolism; KEGG map00150. Original Kegg Entry
- SRD5A2: symbol qual_SRD5A2; KEGG hsa:6716; GeneID 6716; OMIM:607306; UniProt P31213 SRD5A2; hgnc HGNC:11285; EC 1.3.99.5. Original Kegg Entry Description for “SRD5A2, MGC138457”: steroid-5-alpha-reductase, alpha polypeptide 2 (3-oxo-5 alpha-steroid delta 4-dehydrogenase alpha 2) (EC:1.3.99.5)
- AR: symbol qual_AR; KEGG hsa:367; GeneID 367; OMIM:313700; Ensembl ENSG00000169083; UniProt P10275 AR; UniProt F1D8N5; hgnc HGNC:644. Original Kegg Entry Description for “AR, AIS, DHTR, HUMARA, HYSP1, KD, NR3C4, SBMA, SMAX1, TFM”: androgen receptor
- RELA: symbol qual_RELA; KEGG hsa:4790; KEGG hsa:5970; GeneID 4790; GeneID 5970; OMIM:164011; OMIM:164014; Ensembl ENSG00000109320; Ensembl ENSG00000173039. Original Kegg Entry Description for “NFKB1, DKFZp686C01211, EBP-1, KBF1, MGC54151, NF-kappa-B, NF-kappaB, NFKB-p105, NFKB-p50, NFkappaB, p105, p50”: nuclear factor of kappa light polypeptide gene enhancer in B-cells 1 Description for “RELA, MGC131774, NFKB3, p65”: v-rel reticuloendotheliosis viral oncogene homolog A (avian)
- NFKBIA: symbol qual_NFKBIA; KEGG hsa:4792; GeneID 4792; OMIM:164008; Ensembl ENSG00000100906; UniProt P25963 NFKBIA; hgnc HGNC:7797. Original Kegg Entry Description for “NFKBIA, IKBA, MAD-3, NFKBI”: nuclear factor of kappa light polypeptide gene enhancer in B-cells inhibitor, alpha
- CDKN1B: symbol qual_CDKN1B; KEGG hsa:1027; GeneID 1027; OMIM:600778; Ensembl ENSG00000111276; UniProt P46527 CDKN1B; UniProt Q6I9V6; hgnc HGNC:1785. Original Kegg Entry Description for “CDKN1B, CDKN4, KIP1, MEN1B, MEN4, P27KIP1”: cyclin-dependent kinase inhibitor 1B (p27, Kip1)
- PTEN: symbol qual_PTEN; KEGG hsa:5728; GeneID 5728; OMIM:601728; Ensembl ENSG00000171862; UniProt P60484 PTEN; UniProt F6KD01; hgnc HGNC:9588; EC 3.1.3.67. Original Kegg Entry Description for “PTEN, 10q23del, BZS, DEC, GLM2, MGC11227, MHAM, MMAC1, PTEN1, TEP1”: phosphatase and tensin homolog
- NKX3-1: symbol qual_NKX31; KEGG hsa:4824; GeneID 4824; OMIM:602041; Ensembl ENSG00000167034; UniProt Q99801 NKX3-1; hgnc HGNC:7838. Original Kegg Entry Description for “NKX3-1, BAPX2, NKX3, NKX3.1, NKX3A”: NK3 homeobox 1
- KLK3: symbol qual_KLK3; KEGG hsa:354; GeneID 354; OMIM:176820; Ensembl ENSG00000142515; UniProt P07288 KLK3; UniProt G3XAE3 KLK3; UniProt Q15096 KLK3; UniProt G3V0H4 KLK3. Original Kegg Entry Description for “KLK3, APS, KLK2A1, PSA, hK3”: kallikrein-related peptidase 3
- BCL2: symbol qual_BCL2; KEGG hsa:596; GeneID 596; OMIM:151430; Ensembl ENSG00000171791; UniProt P10415 BCL2; UniProt C9JHD5 BCL2; hgnc HGNC:990. Original Kegg Entry Description for “BCL2, Bcl-2, PPP1R50”: B-cell CLL/lymphoma 2
- CCND1: symbol qual_CCND1; KEGG hsa:595; GeneID 595; OMIM:168461; Ensembl ENSG00000110092; UniProt P24385 CCND1; UniProt Q6FI00; hgnc HGNC:1582. Original Kegg Entry Description for “CCND1, BCL1, D11S287E, PRAD1, U21B31”: cyclin D1
- TCF7: symbol qual_TCF7; KEGG hsa:51176; KEGG hsa:6932; KEGG hsa:6934; KEGG hsa:83439; GeneID 51176; GeneID 6932; GeneID 6934; GeneID 83439. Original Kegg Entry Description for “LEF1, DKFZp586H0919, FLJ46390, TCF10, TCF1ALPHA, TCF7L3”: lymphoid enhancer-binding factor 1 Description for “TCF7, FLJ36364, MGC47735, TCF-1”: transcription factor 7 (T-cell specific, HMG-box) Description for “TCF7L2, TCF-4, TCF4”: transcription factor 7-like 2 (T-cell specific, HMG-box) Description for “TCF7L1, TCF-3, TCF3”: transcription factor 7-like 1 (T-cell specific, HMG-box)
- EP300: symbol qual_EP300; KEGG hsa:1387; KEGG hsa:2033; GeneID 1387; GeneID 2033; OMIM:600140; OMIM:602700; Ensembl ENSG00000005339; Ensembl ENSG00000100393. Original Kegg Entry Description for “CREBBP, CBP, KAT3A, RSTS”: CREB binding protein (EC:2.3.1.48) Description for “EP300, KAT3B, RSTS2, p300”: E1A binding protein p300
- DHA: symbol qual_DHA; KEGG C00951; KEGG C00410; KEGG C07653; KEGG C01227; KEGG C00280; KEGG C00735; KEGG C00762; CHEBI:16469. Original Kegg Entry beta-Estradiol All given names: Estradiol-17beta Estradiol beta-Estradiol Formula: C18H24O2 4-Pregnene-3,20-dione All given names: Progesterone 4-Pregnene-3,20-dione Formula: C21H30O2 Flutamide Formula: C11H11F3N2O3 DHEA All given names: Dehydroepiandrosterone 3beta-Hydroxyandrost-5-en-17-one Dehydroisoandrosterone DHA DHEA Formula: C19H28O2 4-Androstene-3,17-dione All given names: Androstenedione Androst-4-ene-3,17-dione 4-Androstene-3,17-dione Formula: C19H26O2 Reichstein's substance M All given names: Cortisol Hydrocortisone 11beta,17alpha,21-Trihydroxy-4-pregnene-3,20-d
- Androstanolone: symbol qual_Androstanolone; KEGG C03917; CHEBI:16330. Original Kegg Entry 17beta-Hydroxy-5alpha-androstan-3-one All given names: Dihydrotestosterone 17beta-Hydroxyandrostan-3-one Androstanolone 17beta-Hydroxy-5alpha-androstan-3-one Formula: C19H30O2
- Testosterone: symbol qual_Testosterone; KEGG C00535; CHEBI:17347. Original Kegg Entry 17beta-Hydroxy-4-androsten-3-one All given names: Testosterone 17beta-Hydroxy-4-androsten-3-one Formula: C19H28O2
- Cell cycle: symbol qual_Cell_cycle; KEGG hsa04110; GO:0000278. Original Kegg Entry Cell cycle - Homo sapiens (human)
- PhIP: symbol qual_PhIP; KEGG C16038. Original Kegg Entry PhIP All given names: 2-Amino-1-methyl-6-phenylimidazo[4,5-b]pyridine PhIP Formula: C13H12N4
- MDM2: symbol qual_MDM2; KEGG hsa:4193; GeneID 4193; OMIM:164785; Ensembl ENSG00000135679; UniProt Q00987 MDM2; hgnc HGNC:6973; EC 6.3.2.19. Original Kegg Entry Description for “MDM2, HDMX, MGC5370, MGC71221, hdm2”: Mdm2 p53 binding protein homolog (mouse)
- CDKN1A: symbol qual_CDKN1A; KEGG hsa:1026; GeneID 1026; OMIM:116899; Ensembl ENSG00000124762; UniProt P38936 CDKN1A; UniProt Q6FI05 CDKN1A; hgnc HGNC:1784. Original Kegg Entry Description for “CDKN1A, CAP20, CDKN1, CIP1, MDA-6, P21, SDI1, WAF1, p21CIP1”: cyclin-dependent kinase inhibitor 1A (p21, Cip1)
- FOXO1: symbol qual_FOXO1; KEGG hsa:2308; GeneID 2308; OMIM:136533; Ensembl ENSG00000150907; UniProt Q12778 FOXO1; hgnc HGNC:3819. Original Kegg Entry Description for “FOXO1, FKH1, FKHR, FOXO1A”: forkhead box O1
- CDK2: symbol qual_CDK2; KEGG hsa:1017; GeneID 1017; OMIM:116953; Ensembl ENSG00000123374; UniProt P24941 CDK2; hgnc HGNC:1771; EC 2.7.11.22. Original Kegg Entry Description for “CDK2, p33(CDK2)”: cyclin-dependent kinase 2 (EC:2.7.11.22)
- CTNNB1: symbol qual_CTNNB1; KEGG hsa:1499; GeneID 1499; OMIM:116806; Ensembl ENSG00000168036; UniProt P35222 CTNNB1; hgnc HGNC:2514. Original Kegg Entry Description for “CTNNB1, CTNNB, DKFZp686D02253, FLJ25606, FLJ37923”: catenin (cadherin-associated protein), beta 1, 88kDa
- E2F: symbol qual_E2F; KEGG hsa:1869; KEGG hsa:1870; KEGG hsa:1871; GeneID 1869; GeneID 1870; GeneID 1871; OMIM:189971; OMIM:600426. Original Kegg Entry Description for “E2F1, E2F-1, RBAP1, RBBP3, RBP3”: E2F transcription factor 1 Description for “E2F2, E2F-2”: E2F transcription factor 2 Description for “E2F3, DKFZp686C18211, E2F-3, KIAA0075, MGC104598”: E2F transcription factor 3
- NRAS: symbol qual_NRAS; KEGG hsa:3265; KEGG hsa:3845; KEGG hsa:4893; GeneID 3265; GeneID 3845; GeneID 4893; OMIM:190020; OMIM:190070. Original Kegg Entry Description for “HRAS, C-BAS/HAS, C-H-RAS, C-HA-RAS1, CTLO, H-RASIDX, HAMSV, HRAS1, K-RAS, N-RAS, RASH1”: v-Ha-ras Harvey rat sarcoma viral oncogene homolog Description for “KRAS, C-K-RAS, K-RAS2A, K-RAS2B, K-RAS4A, K-RAS4B, KI-RAS, KRAS1, KRAS2, NS, NS3, RASK2”: v-Ki-ras2 Kirsten rat sarcoma viral oncogene homolog Description for “NRAS, ALPS4, N-ras, NRAS1, NS6”: neuroblastoma RAS viral (v-ras) oncogene homolog
- TP53: symbol qual_TP53; KEGG hsa:7157; GeneID 7157; OMIM:191170; Ensembl ENSG00000141510; UniProt P04637 TP53; UniProt Q53GA5; hgnc HGNC:11998. Original Kegg Entry Description for “TP53, FLJ92943, LFS1, P53, TRP53”: tumor protein p53
- FGFR2: symbol qual_FGFR2; KEGG hsa:1956; KEGG hsa:2064; KEGG hsa:2260; KEGG hsa:2263; KEGG hsa:3480; KEGG hsa:3645; KEGG hsa:5156; KEGG hsa:5159. Original Kegg Entry Description for “EGFR, ERBB, ERBB1, HER1, PIG61, mENA”: epidermal growth factor receptor Description for “ERBB2, CD340, HER-2, HER-2/neu, HER2, MLN_19, NEU, NGL, TKR1”: v-erb-b2 erythroblastic leukemia viral oncogene homolog 2, neuro/glioblastoma derived oncogene homolog (avian) Description for “FGFR1, BFGFR, CD331, CEK, FGFBR, FGFR-1, FLG, FLJ99988, FLT-2, FLT2, HBGFR, KAL2, N-SAM, OGD, bFGF-R-1”: fibroblast growth factor receptor 1 Description for “FGFR2, BEK, BFR-1, CD332, CEK3, CFD1, ECT1, FLJ98662, JWS, K-SAM, KGFR, TK14, TK25”: fibroblast growth factor receptor 2 Desc
- Apoptosis: symbol qual_Apoptosis; KEGG hsa04210; GO:0006915. Original Kegg Entry Apoptosis - Homo sapiens (human)
- IKBKG: symbol qual_IKBKG; KEGG hsa:1147; KEGG hsa:3551; KEGG hsa:8517; GeneID 1147; GeneID 3551; GeneID 8517; OMIM:600664; OMIM:603258. Original Kegg Entry Description for “CHUK, IKBKA, IKK-alpha, IKK1, IKKA, NFKBIKA, TCF16”: conserved helix-loop-helix ubiquitous kinase Description for “IKBKB, FLJ33771, FLJ36218, FLJ38368, FLJ40509, IKK-beta, IKK2, IKKB, MGC131801, NFKBIKB”: inhibitor of kappa light polypeptide gene enhancer in B-cells, kinase beta (EC:2.7.11.10) Description for “IKBKG, AMCBX1, FIP-3, FIP3, Fip3p, IKK-gamma, IP, IP1, IP2, IPD2, NEMO”: inhibitor of kappa light polypeptide gene enhancer in B-cells, kinase gamma
- BAD: symbol qual_BAD; KEGG hsa:572; GeneID 572; OMIM:603167; Ensembl ENSG00000002330; UniProt Q92934 BAD; UniProt Q6FH21 BAD; hgnc HGNC:936. Original Kegg Entry Description for “BAD, BBC2, BCL2L8”: BCL2-associated agonist of cell death
- CASP9: symbol qual_CASP9; KEGG hsa:842; GeneID 842; OMIM:602234; Ensembl ENSG00000132906; UniProt P55211 CASP9; UniProt Q59GG2; UniProt B4E1A3 CASP9; hgnc HGNC:1511. Original Kegg Entry Description for “CASP9, APAF-3, APAF3, CASPASE-9c, ICE-LAP6, MCH6, PPP1R56”: caspase 9, apoptosis-related cysteine peptidase
- ATF4: symbol qual_ATF4; KEGG hsa:10488; KEGG hsa:1385; KEGG hsa:148327; KEGG hsa:468; KEGG hsa:64764; KEGG hsa:84699; KEGG hsa:90993; KEGG hsa:9586. Original Kegg Entry Description for “CREB3, LUMAN, LZIP, MGC15333, MGC19782”: cAMP responsive element binding protein 3 Description for “CREB1, CREB, MGC9284”: cAMP responsive element binding protein 1 Description for “CREB3L4, AIBZIP, ATCE1, CREB3, CREB4, JAL, hJAL”: cAMP responsive element binding protein 3-like 4 Description for “ATF4, CREB-2, CREB2, TAXREB67, TXREB”: activating transcription factor 4 (tax-responsive enhancer element B67) Description for “CREB3L2, BBF2H7, MGC131709, MGC71006”: cAMP responsive element binding protein 3-like 2 Description for “CREB3L3, CREB-H, CREBH, MGC12655
- CCNE: symbol qual_CCNE; KEGG hsa:898; KEGG hsa:9134; GeneID 898; GeneID 9134; OMIM:123837; OMIM:603775; Ensembl ENSG00000105173; Ensembl ENSG00000175305. Original Kegg Entry Description for “CCNE1, CCNE”: cyclin E1 Description for “CCNE2, CYCE2”: cyclin E2
- PDGFB: symbol qual_PDGFB; KEGG hsa:1950; KEGG hsa:3479; KEGG hsa:3630; KEGG hsa:5154; KEGG hsa:5155; KEGG hsa:56034; KEGG hsa:7039; KEGG hsa:80310. Original Kegg Entry Description for “EGF, HOMG4, URG”: epidermal growth factor Description for “IGF1, IGF-I, IGF1A, IGFI”: insulin-like growth factor 1 (somatomedin C) Description for “INS, IDDM2, ILPR, IRDN, MODY10”: insulin Description for “PDGFA, PDGF-A, PDGF1”: platelet-derived growth factor alpha polypeptide Description for “PDGFB, FLJ12858, PDGF2, SIS, SSV, c-sis”: platelet-derived growth factor beta polypeptide Description for “PDGFC, FALLOTEIN, SCDGF”: platelet derived growth factor C Description for “TGFA, TFGA”: transforming growth factor, alpha Description for “PDGFD, IEGF, MGC26867
- RB1: symbol qual_RB1; KEGG hsa:5925; GeneID 5925; OMIM:614041; Ensembl ENSG00000139687; UniProt P06400 RB1; hgnc HGNC:9884. Original Kegg Entry Description for “RB1, OSRC, RB, p105-Rb, pRb, pp110”: retinoblastoma 1
- PDPK1: symbol qual_PDPK1; KEGG hsa:5170; GeneID 5170; OMIM:605213; Ensembl ENSG00000140992; UniProt O15530 PDPK1; hgnc HGNC:8816; EC 2.7.11.1. Original Kegg Entry Description for “PDPK1, MGC20087, MGC35290, PDK1, PRO0461”: 3-phosphoinositide dependent protein kinase-1 (EC:2.7.11.1)
- SOS: symbol qual_SOS; KEGG hsa:6654; KEGG hsa:6655; GeneID 6654; GeneID 6655; OMIM:182530; OMIM:601247; Ensembl ENSG00000115904; Ensembl ENSG00000100485. Original Kegg Entry Description for “SOS1, GF1, GGF1, GINGF, HGF, NS4”: son of sevenless homolog 1 (Drosophila) Description for “SOS2, FLJ25596”: son of sevenless homolog 2 (Drosophila)
- GRB2: symbol qual_GRB2; KEGG hsa:2885; GeneID 2885; OMIM:108355; Ensembl ENSG00000177885; UniProt P62993 GRB2; UniProt B0LPF3; hgnc HGNC:4566. Original Kegg Entry Description for “GRB2, ASH, EGFRBP-GRB2, Grb3-3, MST084, MSTP084, NCKAP2”: growth factor receptor-bound protein 2
- Phosphatidylinositol-3,4,5-trisphosphate: symbol qual_Phosphatidylinositol345trisphosphate; KEGG C05981; CHEBI:16618. Original Kegg Entry 1,2-Diacyl-sn-glycero-3-phospho-(1'-myo-inositol-3',4',5'-bisphosphate) All given names: Phosphatidylinositol-3,4,5-trisphosphate 1-Phosphatidyl-1D-myo-inositol 3,4,5-trisphosphate 1,2-Diacyl-sn-glycero-3-phospho-(1'-myo-inositol-3',4',5'-bisphosphate) Formula: C11H20O22P4R2
- GSK3B: symbol qual_GSK3B; KEGG hsa:2932; GeneID 2932; OMIM:605004; Ensembl ENSG00000082701; UniProt P49841 GSK3B; UniProt Q6FI27; hgnc HGNC:4617; EC 2.7.11.26. Original Kegg Entry Description for “GSK3B”: glycogen synthase kinase 3 beta
- HSP90: symbol qual_HSP90; KEGG hsa:3320; KEGG hsa:3326; KEGG hsa:7184; GeneID 3320; GeneID 3326; GeneID 7184; OMIM:140571; OMIM:140572. Original Kegg Entry Description for “HSP90AA1, FLJ31884, HSP86, HSP89A, HSP90A, HSP90N, HSPC1, HSPCA, HSPCAL1, HSPCAL4, HSPN, Hsp89, Hsp90, LAP2”: heat shock protein 90kDa alpha (cytosolic), class A member 1 Description for “HSP90AB1, D6S182, FLJ26984, HSP90-BETA, HSP90B, HSPC2, HSPCB”: heat shock protein 90kDa alpha (cytosolic), class B member 1 Description for “HSP90B1, ECGP, GP96, GRP94, TRA1”: heat shock protein 90kDa beta (Grp94), member 1
- MTOR: symbol qual_MTOR; KEGG hsa:2475; GeneID 2475; OMIM:601231; Ensembl ENSG00000198793; UniProt P42345 MTOR; hgnc HGNC:3942; EC 2.7.11.1. Original Kegg Entry Description for “MTOR, FLJ44809, FRAP, FRAP1, FRAP2, RAFT1, RAPT1”: mechanistic target of rapamycin (serine/threonine kinase) (EC:2.7.11.1)
- MAPK signaling pathway: symbol qual_MAPK_signaling_pathway; KEGG hsa04010. Original Kegg Entry MAPK signaling pathway - Homo sapiens (human)
- AKT: symbol qual_AKT; KEGG hsa:10000; KEGG hsa:207; KEGG hsa:208; GeneID 10000; GeneID 207; GeneID 208; OMIM:611223; OMIM:164730. Original Kegg Entry Description for “AKT3, DKFZp434N0250, PKB-GAMMA, PKBG, PRKBG, RAC-PK-gamma, RAC-gamma, STK-2”: v-akt murine thymoma viral oncogene homolog 3 (protein kinase B, gamma) (EC:2.7.11.1) Description for “AKT1, AKT, MGC99656, PKB, PKB-ALPHA, PRKBA, RAC, RAC-ALPHA”: v-akt murine thymoma viral oncogene homolog 1 Description for “AKT2, PKBB, PKBBETA, PRKBB, RAC-BETA”: v-akt murine thymoma viral oncogene homolog 2
- PIK3: symbol qual_PIK3; KEGG hsa:23533; KEGG hsa:5290; KEGG hsa:5291; KEGG hsa:5293; KEGG hsa:5294; KEGG hsa:5295; KEGG hsa:5296; KEGG hsa:8503. Original Kegg Entry Description for “PIK3R5, F730038I15Rik, FLJ26116, FOAP-2, P101-PI3K, p101”: phosphoinositide-3-kinase, regulatory subunit 5 Description for “PIK3CA, MGC142161, MGC142163, PI3K, p110-alpha”: phosphoinositide-3-kinase, catalytic, alpha polypeptide Description for “PIK3CB, DKFZp779K1237, MGC133043, P110BETA, PI3K, PI3KBETA, PIK3C1”: phosphoinositide-3-kinase, catalytic, beta polypeptide (EC:2.7.1.153) Description for “PIK3CD, P110DELTA, PI3K, p110D”: phosphoinositide-3-kinase, catalytic, delta polypeptide (EC:2.7.1.153) Description for “PIK3CG, PI3CG, PI3K, PI3Kgamma, PIK3”: p
- GSTP1: symbol qual_GSTP1; KEGG hsa:2950; GeneID 2950; OMIM:134660; Ensembl ENSG00000084207; UniProt P09211 GSTP1; hgnc HGNC:4638; EC 2.5.1.18. Original Kegg Entry Description for “GSTP1, DFN7, FAEES3, GST3, GSTP, PI”: glutathione S-transferase pi 1 (EC:2.5.1.18)
- MAPK: symbol qual_MAPK; KEGG hsa:5594; KEGG hsa:5595; GeneID 5594; GeneID 5595; OMIM:176948; OMIM:601795; Ensembl ENSG00000100030; Ensembl ENSG00000102882. Original Kegg Entry Description for “MAPK1, ERK, ERK2, ERT1, MAPK2, P42MAPK, PRKM1, PRKM2, p38, p40, p41, p41mapk”: mitogen-activated protein kinase 1 Description for “MAPK3, ERK-1, ERK1, ERT2, HS44KDAP, HUMKER1A, MGC20180, P44ERK1, P44MAPK, PRKM3, p44-ERK1, p44-MAPK”: mitogen-activated protein kinase 3
- MAP2K: symbol qual_MAP2K; KEGG hsa:5604; KEGG hsa:5605; GeneID 5604; GeneID 5605; OMIM:176872; OMIM:601263; Ensembl ENSG00000169032; Ensembl ENSG00000126934. Original Kegg Entry Description for “MAP2K1, MAPKK1, MEK1, MKK1, PRKMK1”: mitogen-activated protein kinase kinase 1 (EC:2.7.12.2) Description for “MAP2K2, FLJ26075, MAPKK2, MEK2, MKK2, PRKMK2”: mitogen-activated protein kinase kinase 2 (EC:2.7.12.2)
- BRAF: symbol qual_BRAF; KEGG hsa:369; KEGG hsa:5894; KEGG hsa:673; GeneID 369; GeneID 5894; GeneID 673; OMIM:311010; OMIM:164760. Original Kegg Entry Description for “ARAF, A-RAF, ARAF1, PKS2, RAFA1”: v-raf murine sarcoma 3611 viral oncogene homolog (EC:2.7.11.1) Description for “RAF1, CRAF, NS5, Raf-1, c-Raf”: v-raf-1 murine leukemia viral oncogene homolog 1 Description for “BRAF, B-RAF1, BRAF1, FLJ95109, MGC126806, MGC138284, NS7, RAFB1”: v-raf murine sarcoma viral oncogene homolog B1 (EC:2.7.11.1)
- undefined: symbol qual_undefined; KEGG hsa:1017; KEGG hsa:898; KEGG hsa:9134. Original Kegg Entry This species is a group, consisting of 2 components: CDK2 CCNE

Logical rules
- PDPK1: 
   inputs: PIK3 (activates)
- AKT: 
   inputs: PIK3 (activates)
- FGFR2: 
   inputs: PDGFB (activates)
- PIK3: 
   inputs: FGFR2 (activates)
- GRB2: 
   inputs: FGFR2 (activates)
- SOS: 
   inputs: GRB2 (activates)
- NRAS: 
   inputs: SOS (activates)
- BRAF: 
   inputs: NRAS (activates)
- MAP2K: 
   inputs: BRAF (activates)
- MAPK: 
   inputs: MAP2K (activates)
- AKT: 
   inputs: PDPK1 (activates)
- MDM2: 
   inputs: AKT (activates)
- IKBKG: 
   inputs: AKT (activates)
- MTOR: 
   inputs: AKT (activates)
- CASP9: 
   inputs: AKT (inhibits)
- BAD: 
   inputs: AKT (inhibits)
- FOXO1: 
   inputs: AKT (inhibits)
- CDKN1A: 
   inputs: AKT (inhibits)
- CDKN1B: 
   inputs: AKT (inhibits)
- GSK3B: 
   inputs: AKT (inhibits)
- ATF4: 
   inputs: GSK3B (inhibits)
- CTNNB1: 
   inputs: GSK3B (inhibits)
- NFKBIA: 
   inputs: IKBKG (activates)
- RB1: 
   inputs: undefined (activates)
- undefined: 
   inputs: MAPK (regulates)
- RB1: 
   inputs: E2F (regulates)
- TP53: 
   inputs: MDM2 (inhibits)
- EP300: 
   inputs: ATF4 (inhibits)
- EP300: 
   inputs: CTNNB1 (inhibits)
- NFKBIA: 
   inputs: RELA (regulates)
- TCF7: 
   inputs: CTNNB1 (activates)
- CCND1: 
   inputs: TCF7 (activates)
- BCL2: 
   inputs: RELA (activates)
- KLK3: 
   inputs: undefined (activates)
- undefined: 
   inputs: undefined (activates)
- PhIP: 
   inputs: GSTP1 (regulates)
- undefined: 
   inputs: CDKN1B (regulates)
- TP53: 
   inputs: EP300 (regulates)
- AKT: 
   inputs: NKX3-1 (regulates)
- Phosphatidylinositol-3,4,5-trisphosphate: 
   inputs: PTEN (regulates)
- undefined: 
   inputs: DHA (activates)
- undefined: 
   inputs: Testosterone (activates)
- undefined: 
   inputs: Androstanolone (activates)